CDP-diacylglycerol biosynthesis in Corynebacterium uterequi

Class: Phospholipid metabolism. Proteins placed by automatic annotation (unreviewed entries).

Sub-pathway: CDP-diacylglycerol from sn-glycerol 3-phosphate
Step 3 of 3: phosphatidate cytidylyltransferase (EC 2.7.7.41). Genes: CUTER_06805 (A0A0G3HF41)
  a 1,2-diacyl-sn-glycero-3-phosphate + CTP + H(+) = a CDP-1,2-diacyl-sn-glycerol + diphosphate [RHEA:16229]
